Organism: Oricola thermophila. Proteins placed by automatic annotation (unreviewed entries).

Sub-pathway: GDP-L-fucose from GDP-alpha-D-mannose
Step 2 of 2: GDP-L-fucose synthase (EC 1.1.1.271). Genes: fcl (HTY61_10340, A0A6N1VD48)
  GDP-beta-L-fucose + NADP(+) = GDP-4-dehydro-alpha-D-rhamnose + NADPH + H(+) [RHEA:18885]

Pathway: GDP-L-fucose biosynthesis via de novo pathway (nucleotide-sugar biosynthesis) in Oricola thermophila.
